# RNA biosynthesis > transcriptional regulation > NF-Y transcription factor complex > component NF-YA

Organism: Arabidopsis thaliana
Source: MapMan bin assignment (PLAZA 5.0)

Genes assigned to this bin (10):
NF-YA1, NF-YA10, NF-YA2, NF-YA3, NF-YA4, NF-YA5, NF-YA6, NF-YA7, NF-YA8, NF-YA9

Identifier: 15.5.49.1
Parent bin: RNA biosynthesis > transcriptional regulation > NF-Y transcription factor complex
